Protein biosynthesis > ribosome biogenesis > small ribosomal subunit (SSU) > SSU proteome > component RPS11
Oryza sativa ssp. indica, MapMan bin assignment (PLAZA 5.0)

Identifier: 17.1.3.1.12
Parent bin: Protein biosynthesis > ribosome biogenesis > small ribosomal subunit (SSU) > SSU proteome

Genes assigned to this bin (6):
OsR498G0714587400.01, OsR498G0714587600.01, OsR498G0409269300.01, OsR498G0408845600.01, OsR498G0815400000.01, OsR498G0409269500.01
